EMBL GEMs Acetitomaculum ruminis DSM 5522: Glycolysis / Gluconeogenesis
Organism: Acetitomaculum ruminis DSM 5522
21 reactions and 21 genes.
The model file names no subsystems; reactions are grouped by the subsystem or pathway that their identifiers have in BiGG, VMH, KEGG or MetaCyc, so a group may be only a fragment of its pathway.

reaction | equation | compartment | EC | gene rule | PMID
Enolase | D-Glycerate 2-phosphate <-> H2O + Phosphoenolpyruvate | cytosol | 4.2.1.11 | - | -
Pyruvate kinase | ADP + H+ + Phosphoenolpyruvate -> ATP + Pyruvate | cytosol | 2.7.1.40 | WP_092872493.1 | -
L-lactate dehydrogenase | L-Lactate + NAD+ <-> H+ + NADH + Pyruvate | cytosol | 1.1.1.27 | WP_092872568.1 | -
Phosphoenolpyruvate synthase | ATP + H2O + Pyruvate -> AMP + 2 H+ + Phosphoenolpyruvate + Phosphate | cytosol | 2.7.9.2 | WP_092871293.1 | -
Glucose 6 phosphate isomerase | Beta D glucose 6 phosphate <-> D-Fructose 6-phosphate | cytosol | 5.3.1.9 | - | -
Phosphofructokinase | ATP + D-Fructose 6-phosphate -> ADP + D-Fructose 1,6-bisphosphate + H+ | cytosol | 2.7.1.11 | WP_092871231.1 | -
Fructose-bisphosphate aldolase | D-Fructose 1,6-bisphosphate <-> Dihydroxyacetone phosphate + Glyceraldehyde 3-phosphate | cytosol | 4.1.2.13 | WP_092871446.1 | -
Triose-phosphate isomerase | Dihydroxyacetone phosphate <-> Glyceraldehyde 3-phosphate | cytosol | 5.3.1.1 | WP_092869946.1 | -
Glyceraldehyde-3-phosphate dehydrogenase | Glyceraldehyde 3-phosphate + NAD+ + Phosphate <-> 3-Phospho-D-glyceroyl phosphate + H+ + NADH | cytosol | 1.2.1.59 | WP_092869747.1 | -
Phosphoglycerate kinase | 3-Phospho-D-glycerate + ATP <-> 3-Phospho-D-glyceroyl phosphate + ADP | cytosol | 2.7.2.3 | WP_092869748.1 | -
Fructose-bisphosphatase | D-Fructose 1,6-bisphosphate + H2O -> D-Fructose 6-phosphate + Phosphate | cytosol | 3.1.3.11 | WP_092873015.1 | -
Glucose-6-phosphate isomerase | D-Glucose 6-phosphate <-> D-Fructose 6-phosphate | cytosol | 5.3.1.9 | WP_092871514.1 | -
Phosphoglycerate mutase | D-Glycerate 2-phosphate <-> 3-Phospho-D-glycerate | cytosol | 5.4.2.12 | WP_092869749.1 or WP_092870344.1 | -
Glucose-6-phosphate phosphatase | D-Glucose 6-phosphate + H2O -> D-Glucose + Phosphate | cytosol | 3.1.3.9 | WP_092874051.1 | -
Hexokinase (D-glucose:ATP) | ATP + D-Glucose -> ADP + D-Glucose 6-phosphate + H+ | cytosol | 2.7.1.2 | WP_092872000.1 | -
1,4-alpha-glucan branching enzyme (glycogen -> bglycogen) | Glycogen -> Branching glycogen | cytosol | 2.4.1.18 | WP_092872169.1 | -
Glycogen phosphorylase | Branching glycogen + Phosphate -> D-Glucose 1-phosphate | cytosol | 2.4.1.1 | WP_092871225.1 | -
Glucose-1-phosphate adenylyltransferase | ATP + D-Glucose 1-phosphate + H+ -> ADPglucose + Diphosphate | cytosol | 2.7.7.27 | WP_092870535.1 or WP_092871175.1 or WP_092871177.1 | -
Glycogen synthase (ADPGlc) | ADPglucose -> ADP + Glycogen + H+ | cytosol | 2.4.1.21 | WP_092870248.1 | -
Glycogen phosphorylase | Glycogen + Phosphate -> D-Glucose 1-phosphate | cytosol | - | WP_092871225.1 or WP_092872169.1 | -
Glycogen debranching enzyme (bglycogen -> glycogen) | Branching glycogen -> Glycogen | cytosol | 2.4.1.18 | WP_092870073.1 | -

Genes: WP_092871446.1, WP_092873015.1, WP_092874051.1, WP_092869747.1, WP_092872169.1, WP_092871225.1, WP_092870248.1, WP_092870073.1, WP_092870535.1, WP_092871175.1, WP_092871177.1, WP_092872000.1, WP_092872568.1, WP_092871231.1, WP_092871514.1, WP_092869748.1, WP_092869749.1, WP_092870344.1, WP_092871293.1, WP_092872493.1, WP_092869946.1